D-alanine biosynthesis in Desulfocucumis palustris

Class: Amino-acid biosynthesis. Proteins placed by automatic annotation (unreviewed entries).

Sub-pathway: D-alanine from L-alanine
Step 1 of 1: alanine racemase (EC 5.1.1.1). Genes: DCCM_0066 (A0A2L2X7E1), DCCM_0742 (A0A2L2XE84), DCCM_2802 (A0A2L2XHI4)
  L-alanine = D-alanine [RHEA:20249]
